Organism: Catenovulum agarivorans DS-2. Proteins placed by automatic annotation (unreviewed entries).

Member: 3-deoxy-8-phosphooctulonate synthase (EC 2.5.1.55). Genes: kdsA (DS2_05525, W7QSY5)
  D-arabinose 5-phosphate + phosphoenolpyruvate + H2O = 3-deoxy-alpha-D-manno-2-octulosonate-8-phosphate + phosphate [RHEA:14053]
Member: Kdo2-lipid IVA acyltransferase (EC 2.3.1.241). Genes: lpxL (DS2_00370, W7QJS2)
  an alpha-Kdo-(2->4)-alpha-Kdo-(2->6)-lipid IVA + a fatty acyl-[ACP] = an alpha-Kdo-(2->4)-alpha-Kdo-(2->6)-(acyl)-lipid IVA + holo-[ACP] [RHEA:69396]

Pathway: lipopolysaccharide biosynthesis (bacterial outer membrane biogenesis) in Catenovulum agarivorans DS-2.
